Protein biosynthesis > ribosome biogenesis > small ribosomal subunit (SSU) > SSU proteome > component RPS26
Physcomitrium patens, MapMan bin assignment (PLAZA 5.0)

Identifier: 17.1.3.1.27
Parent bin: Protein biosynthesis > ribosome biogenesis > small ribosomal subunit (SSU) > SSU proteome

Genes assigned to this bin (3):
- LOC112282910 (small ribosomal subunit protein eS26y)
- LOC112283978 (small ribosomal subunit protein eS26y)
- LOC112293001 (uncharacterized LOC112293001)
